Organism: Arabidopsis thaliana
Source: MapMan bin assignment (MapMan store resource 532)

Genes assigned to this bin (1):
- UGLYAH (ureidoglycine aminohydrolase)

MapMan bin: Nucleotide metabolism > purines > catabolism > ureidoglycine aminohydrolase
Identifier: 6.1.5.9
Parent bin: Nucleotide metabolism > purines > catabolism
